Organism: Stackebrandtia endophytica. Proteins placed by automatic annotation (unreviewed entries).

Other members. Genes: pafA (FB566_0510, A0A543AR04), pup (FB566_0513, A0A543AR09), prcB (FB566_0512, A0A543AR12), prcA (FB566_0511, A0A543AR20)

Pathway: proteasomal Pup-dependent pathway (protein degradation) in Stackebrandtia endophytica.
